Lysine biosynthesis - Amycolatopsis japonica
KEGG pathway aja00300
Organism: Amycolatopsis japonica (Prokaryotes > Bacteria > Actinomycetota > Amycolatopsis)
Derived from the reference map by orthology, which does not show that the pathway is active here.
Class: Metabolism > Amino acid metabolism

## Lysine biosynthesis, succinyl-DAP pathway, aspartate => lysine (module M00016, complete in this genome)
Step 1: L-Aspartate => 4-Phospho-L-aspartate. ATP + L-Aspartate <=> ADP + 4-Phospho-L-aspartate (R00480, EC 2.7.2.4). Catalysed by aspartate kinase: AJAP_18745, ask (AJAP_39910).
Step 2: 4-Phospho-L-aspartate => L-Aspartate 4-semialdehyde. L-Aspartate 4-semialdehyde + Orthophosphate + NADP+ <=> 4-Phospho-L-aspartate + NADPH + H+ (R02291, EC 1.2.1.11). Catalysed by aspartate-semialdehyde dehydrogenase: asd (AJAP_39905).
Step 3: L-Aspartate 4-semialdehyde => (2S,4S)-4-Hydroxy-2,3,4,5-tetrahydrodipicolinate. L-Aspartate 4-semialdehyde + Pyruvate <=> (2S,4S)-4-Hydroxy-2,3,4,5-tetrahydrodipicolinate + H2O (R10147, EC 4.3.3.7). Catalysed by 4-hydroxy-tetrahydrodipicolinate synthase: dapA (AJAP_19150), dapA2 (AJAP_27640), kdgD (AJAP_40305).
Step 4: (2S,4S)-4-Hydroxy-2,3,4,5-tetrahydrodipicolinate => 2,3,4,5-Tetrahydrodipicolinate. 2,3,4,5-Tetrahydrodipicolinate + NAD+ + H2O <=> (2S,4S)-4-Hydroxy-2,3,4,5-tetrahydrodipicolinate + NADH + H+ (R04198, EC 1.17.1.8). Catalysed by 4-hydroxy-tetrahydrodipicolinate reductase: dapB (AJAP_27705). Alternatively: 2,3,4,5-Tetrahydrodipicolinate + NADP+ + H2O <=> (2S,4S)-4-Hydroxy-2,3,4,5-tetrahydrodipicolinate + NADPH + H+ (R04199, EC 1.17.1.8). Catalysed by 4-hydroxy-tetrahydrodipicolinate reductase: dapB.
Step 5: 2,3,4,5-Tetrahydrodipicolinate => N-Succinyl-2-L-amino-6-oxoheptanedioate. Succinyl-CoA + 2,3,4,5-Tetrahydrodipicolinate + H2O <=> CoA + N-Succinyl-2-L-amino-6-oxoheptanedioate (R04365, EC 2.3.1.117). Catalysed by 2,3,4,5-tetrahydropyridine-2,6-dicarboxylate N-succinyltransferase: dapD (AJAP_34490).
Step 6: N-Succinyl-2-L-amino-6-oxoheptanedioate <=> N-Succinyl-LL-2,6-diaminoheptanedioate. N-Succinyl-LL-2,6-diaminoheptanedioate + 2-Oxoglutarate <=> N-Succinyl-2-L-amino-6-oxoheptanedioate + L-Glutamate (R04475, EC 2.6.1.17). Catalysed by acetylornithine/N-succinyldiaminopimelate aminotransferase: argD (AJAP_14210); N-succinyldiaminopimelate aminotransferase: dapC (AJAP_37470).
Step 7: N-Succinyl-LL-2,6-diaminoheptanedioate => LL-2,6-Diaminoheptanedioate. N-Succinyl-LL-2,6-diaminoheptanedioate + H2O <=> Succinate + LL-2,6-Diaminoheptanedioate (R02734, EC 3.5.1.18). Catalysed by succinyl-diaminopimelate desuccinylase: AJAP_12130, dapE (AJAP_34480).
Step 8: LL-2,6-Diaminoheptanedioate <=> meso-2,6-Diaminoheptanedioate (R02735, EC 5.1.1.7). Catalysed by diaminopimelate epimerase: dapF (AJAP_27065).
Step 9: meso-2,6-Diaminoheptanedioate => L-Lysine. meso-2,6-Diaminoheptanedioate <=> L-Lysine + CO2 (R00451, EC 4.1.1.20). Catalysed by diaminopimelate decarboxylase: lysA (AJAP_06020), AJAP_08430, lysA2 (AJAP_40325).

## Further reactions
* 2-Oxoadipate <=> L-2-Aminoadipate. L-2-Aminoadipate + 2-Oxoglutarate <=> 2-Oxoadipate + L-Glutamate (R01939, EC 2.6.1.39). Catalysed by 2-aminoadipate transaminase: AJAP_21515, AJAP_42270.
* meso-2,6-Diaminoheptanedioate => UDP-N-acetylmuramoyl-L-alanyl-gamma-D-glutamyl-meso-2,6-diaminopimelate. ATP + UDP-N-acetylmuramoyl-L-alanyl-D-glutamate + meso-2,6-Diaminoheptanedioate <=> ADP + Orthophosphate + UDP-N-acetylmuramoyl-L-alanyl-gamma-D-glutamyl-meso-2,6-diaminopimelate (R02788, EC 6.3.2.13). Catalysed by UDP-N-acetylmuramoyl-L-alanyl-D-glutamate--2,6-diaminopimelate ligase: murE (AJAP_27380).
* UDP-N-acetylmuramoyl-L-alanyl-gamma-D-glutamyl-meso-2,6-diaminopimelate => UDP-N-acetylmuramoyl-L-alanyl-D-glutamyl-6-carboxy-L-lysyl-D-alanyl-D-alanine. ATP + UDP-N-acetylmuramoyl-L-alanyl-gamma-D-glutamyl-meso-2,6-diaminopimelate + D-Alanyl-D-alanine <=> ADP + Orthophosphate + UDP-N-acetylmuramoyl-L-alanyl-D-glutamyl-6-carboxy-L-lysyl-D-alanyl-D-alanine (R04617, EC 6.3.2.10). Catalysed by UDP-N-acetylmuramoyl-tripeptide--D-alanyl-D-alanine ligase: murF (AJAP_27375).
* L-Homoserine <=> L-Aspartate 4-semialdehyde. L-Homoserine + NAD+ <=> L-Aspartate 4-semialdehyde + NADH + H+ (R01773, EC 1.1.1.3). Catalysed by homoserine dehydrogenase: hom (AJAP_06025).
* L-Homoserine <=> L-Aspartate 4-semialdehyde. L-Homoserine + NADP+ <=> L-Aspartate 4-semialdehyde + NADPH + H+ (R01775, EC 1.1.1.3). Catalysed by homoserine dehydrogenase: hom.

## Modules complete in this genome
* Lysine biosynthesis, succinyl-DAP pathway, aspartate => lysine (M00016)
